# Steroid biosynthesis - Culex quinquefasciatus (southern house mosquito)
KEGG pathway cqu00100
Organism: Culex quinquefasciatus (southern house mosquito) (Eukaryotes > Animals > Insects > Diptera)
Projected from a reference pathway through KEGG orthologs, so not all of it need apply to this organism.
Class: Metabolism > Lipid metabolism

Reactions:
- Delta7-Avenasterol => 5-Dehydroavenasterol. Delta7-Avenasterol + 2 Ferrocytochrome b5 + Oxygen + 2 H+ <=> 5-Dehydroavenasterol + 2 Ferricytochrome b5 + 2 H2O (R07486, EC 1.14.19.20). Catalysed by Delta7-sterol 5-desaturase: CpipJ_CPIJ009044.
- Isofucosterol => beta-Sitosterol. Isofucosterol + NADPH + H+ <=> beta-Sitosterol + NADP+ (R07488, EC 1.3.1.-). Catalysed by Delta24-sterol reductase: CpipJ_CPIJ000670.
- Episterol => 5-Dehydroepisterol. Episterol + 2 Ferrocytochrome b5 + Oxygen + 2 H+ <=> 5-Dehydroepisterol + 2 Ferricytochrome b5 + 2 H2O (R07491, EC 1.14.19.20). Catalysed by Delta7-sterol 5-desaturase: CpipJ_CPIJ009044.
- 24-Methylenecholesterol => Campesterol. 24-Methylenecholesterol + NADPH + H+ <=> Campesterol + NADP+ (R07493, EC 1.3.1.-). Catalysed by Delta24-sterol reductase: CpipJ_CPIJ000670.
- 4,4-Dimethyl-5alpha-cholesta-8,14,24-trien-3beta-ol => 14-Demethyllanosterol. 14-Demethyllanosterol + NADP+ <=> 4,4-Dimethyl-5alpha-cholesta-8,14,24-trien-3beta-ol + NADPH + H+ (R05639, EC 1.3.1.70). Catalysed by Delta14-sterol reductase (lamin-B receptor): CpipJ_CPIJ012350.
- Zymosterol <=> 5alpha-Cholest-8-en-3beta-ol. Zymosterol + NADPH + H+ <=> 5alpha-Cholest-8-en-3beta-ol + NADP+ (R07498, EC 1.3.1.72). Catalysed by Delta24-sterol reductase: CpipJ_CPIJ000670.
- Lathosterol => 7-Dehydrocholesterol. Lathosterol + 2 Ferrocytochrome b5 + Oxygen + 2 H+ <=> 7-Dehydrocholesterol + 2 Ferricytochrome b5 + 2 H2O (R07215, EC 1.14.19.20). Catalysed by Delta7-sterol 5-desaturase: CpipJ_CPIJ009044.
- Episterol => 5,7,24(28)-Ergostatrienol. Episterol + 2 Ferrocytochrome b5 + Oxygen + 2 H+ <=> 5,7,24(28)-Ergostatrienol + 2 Ferricytochrome b5 + 2 H2O (R07505). Catalysed by Delta7-sterol 5-desaturase: CpipJ_CPIJ009044.
- 24-Methylenecholesterol => 24-epi-Campesterol. 24-Methylenecholesterol + NADPH + H+ <=> 24-epi-Campesterol + NADP+ (R11096, EC 1.3.1.-). Catalysed by Delta24-sterol reductase: CpipJ_CPIJ000670.
- Lanosterol <=> 24,25-Dihydrolanosterol. Lanosterol + NADPH + H+ <=> 24,25-Dihydrolanosterol + NADP+ (R03689, EC 1.3.1.72). Catalysed by Delta24-sterol reductase: CpipJ_CPIJ000670.
- 14-Demethyllanosterol <=> 4,4-Dimethyl-5alpha-cholesta-8-en-3beta-ol. 14-Demethyllanosterol + NADPH + H+ <=> 4,4-Dimethyl-5alpha-cholesta-8-en-3beta-ol + NADP+ (R07499, EC 1.3.1.72). Catalysed by Delta24-sterol reductase: CpipJ_CPIJ000670.
- 7-Dehydrodesmosterol <=> 7-Dehydrocholesterol. 7-Dehydrodesmosterol + NADPH + H+ <=> 7-Dehydrocholesterol + NADP+ (R07507, EC 1.3.1.72). Catalysed by Delta24-sterol reductase: CpipJ_CPIJ000670.
- Lathosterol <=> 5alpha-Cholesta-7,24-dien-3beta-ol. Lathosterol + NADP+ <=> 5alpha-Cholesta-7,24-dien-3beta-ol + NADPH + H+ (R05703, EC 1.3.1.72). Catalysed by Delta24-sterol reductase: CpipJ_CPIJ000670.
- Cholesterol <=> Desmosterol. Cholesterol + NADP+ <=> Desmosterol + H+ + NADPH (R01457, EC 1.3.1.72). Catalysed by Delta24-sterol reductase: CpipJ_CPIJ000670.
- Cholesterol <=> Cholesterol ester. Acyl-CoA + Cholesterol <=> CoA + Cholesterol ester (R01461, EC 2.3.1.26). Catalysed by sterol O-acyltransferase: CpipJ_CPIJ002958, CpipJ_CPIJ002959, CpipJ_CPIJ019799.
- Cholesterol ester => Cholesterol. Cholesterol ester + H2O <=> Cholesterol + Fatty acid (R01462, EC 3.1.1.13). Catalysed by lysosomal acid lipase/cholesteryl ester hydrolase: CpipJ_CPIJ002715, CpipJ_CPIJ002716, CpipJ_CPIJ002718, CpipJ_CPIJ002719, CpipJ_CPIJ002720, CpipJ_CPIJ002721, CpipJ_CPIJ002723, CpipJ_CPIJ002724, CpipJ_CPIJ002726, CpipJ_CPIJ005348, CpipJ_CPIJ005481.
